# Nitrogen metabolism - Azospirillum thiophilum
KEGG pathway ati00910
Organism: Azospirillum thiophilum (Prokaryotes > Bacteria > Alphaproteobacteria > Azospirillum)
The steps and any description are KEGG's general ones. This genome's genes are matched to them by orthology.
Class: Metabolism > Energy metabolism

The biological process of the nitrogen cycle is a complex interplay among many microorganisms catalyzing different reactions, where nitrogen is found in various oxidation states ranging from +5 in nitrate to -3 in ammonia. The core nitrogen cycle involves four reduction pathways and two oxidation pathways. Nitrogen fixation is the process of reducing atmospheric molecular nitrogen to ammonia, a biologically useful reduced form incorporated into amino acids and other vital compounds. The ability of fixing atmospheric nitrogen by the nitrogenase enzyme complex is present in restricted prokaryotes (diazotrophs). The other reduction pathways are assimilatory nitrate reduction and dissimilatory nitrate reduction both for conversion to ammonia, and denitrification. Denitrification is a respiration in which nitrate or nitrite is reduced as a terminal electron acceptor under low oxygen or anoxic conditions, producing gaseous nitrogen compounds (N2, NO and N2O) to the atmosphere. The two oxidation pathways are nitrification and anaerobic ammonium oxidation (anammox). Nitrification is the oxidation of ammonia (NH3) with oxygen into nitrite followed by the oxidation of nitrite into nitrate. The first step is performed by ammonia-oxidizing microorganisms (e.g., Nitrosomonas and Nitrosococcus) and the second step by nitrite-oxidizing microorganisms (e.g., Nitrobacter). Anammox is a biochemical process of oxidizing ammonium (NH4+) into dinitrogen gas (N2) using nitrite as an electron acceptor. It occurs in the anammoxosome, a membrane bound compartment inside the cytoplasm, of anammox bacteria (e.g., Planctomycetes).

Assimilatory nitrate reduction, nitrate => ammonia (module M00531, complete in this genome):
Step 1: Nitrate <=> Nitrite. Nitrite + Acceptor + H2O <=> Nitrate + Reduced acceptor (R00798, EC 1.7.99.-). Catalysed by assimilatory nitrate reductase catalytic subunit: AL072_31235; nitrate reductase (cytochrome): AL072_02775; nitrate reductase (cytochrome), electron transfer subunit: AL072_02780.
Step 2: Nitrite => Ammonia. Ammonia + 3 NAD+ + 2 H2O <=> Nitrite + 3 NADH + 3 H+ (R00787, EC 1.7.1.4). Catalysed by nitrite reductase [NAD(P)H] small subunit: AL072_31230; nitrite reductase [NAD(P)H] large subunit: AL072_31225. Alternatively: Ammonia + 3 NADP+ + 2 H2O <=> Nitrite + 3 NADPH + 3 H+ (R00789, EC 1.7.1.4). Catalysed by nitrite reductase [NAD(P)H] small subunit: AL072_31230; nitrite reductase [NAD(P)H] large subunit: AL072_31225.

Denitrification, nitrate => nitrogen (module M00529, partly present):
Step 1: Nitrate <=> Nitrite. Reaction R00798 (AL072_31235, AL072_02775, AL072_02780), as in step 1 of module M00531.
Alternative to step 1: Nitrate => Nitrite. 2 Ferrocytochrome + Nitrate <=> 2 Ferricytochrome + Nitrite + H2O (R03071, EC 1.9.6.1). Catalysed by nitrate reductase (cytochrome): AL072_02775.
Step 2: Nitrite => Nitric oxide. Reaction R00783 or R00785. No gene is listed for this step.
Step 3: Nitric oxide => Nitrous oxide. 2 Nitric oxide + 2 Ferrocytochrome c + 2 H+ <=> Nitrous oxide + 2 Ferricytochrome c + H2O (R00294, EC 1.7.2.5). Catalysed by nitric oxide reductase subunit C: AL072_17295; nitric oxide reductase subunit B: AL072_17300.
Step 4: Nitrous oxide => Nitrogen. Reaction R02804. No gene is listed for this step.

Further reactions:
Nitrogen => Ammonia. 16 ATP + Nitrogen + 8 Reduced ferredoxin + 8 H+ + 16 H2O <=> 16 Orthophosphate + 16 ADP + 8 Oxidized ferredoxin + 2 Ammonia + Hydrogen (R05185, EC 1.18.6.1). Catalysed by nitrogenase molybdenum-iron protein alpha chain: AL072_00485; nitrogenase iron protein NifH: nifH (AL072_00480); nitrogenase molybdenum-iron protein beta chain: AL072_00490.
Ammonia => L-Glutamine. ATP + L-Glutamate + Ammonia <=> ADP + Orthophosphate + L-Glutamine (R00253, EC 6.3.1.2). Catalysed by glutamine synthetase: glnA (AL072_13890), AL072_15505.
L-Glutamate <=> Ammonia. L-Glutamate + NAD+ + H2O <=> 2-Oxoglutarate + Ammonia + NADH + H+ (R00243, EC 1.4.1.2). Catalysed by glutamate dehydrogenase: AL072_21710.
L-Glutamate <=> Ammonia. L-Glutamate + NADP+ + H2O <=> 2-Oxoglutarate + Ammonia + NADPH + H+ (R00248, EC 1.4.1.13). Catalysed by glutamate synthase (NADPH) large chain: AL072_03575; glutamate synthase (NADPH) small chain: AL072_03580.
L-Glutamine => L-Glutamate. 2 L-Glutamate + NADP+ <=> L-Glutamine + 2-Oxoglutarate + NADPH + H+ (R00114, EC 1.4.1.13). Catalysed by glutamate synthase (NADPH) large chain: AL072_03575; glutamate synthase (NADPH) small chain: AL072_03580.
CO2 => HCO3-. HCO3- + H+ <=> CO2 + H2O (R10092, EC 4.2.1.1). Catalysed by carbonic anhydrase: AL072_11095.
2-Nitropropane => Nitrite. Ethylnitronate + Oxygen + Reduced FMN <=> Acetaldehyde + Nitrite + FMN + H2O (R00025, EC 1.13.12.16). Catalysed by nitronate monooxygenase: AL072_00210.
Formamide => Ammonia + Formate. Formamide + H2O <=> Formate + Ammonia (R00524, EC 3.5.1.49). Catalysed by formamidase: AL072_30770.
Nitrile => Ammonia. Nitrile + 2 H2O <=> Carboxylate + Ammonia (R00540, EC 3.5.5.1). Catalysed by nitrilase: AL072_18425.

Other genes on the map:
AL072_31220: nitrate ABC transporter substrate-binding protein [K15576]
AL072_31215: nitrate ABC transporter permease [K15577]

Compounds on the reference map, across all species:
Oxygen; CO2; Ammonia; L-Glutamate; Formate; L-Glutamine; Nitrite; Carbamoyl phosphate; Hydroxylamine; Nitrate; HCO3-; Formamide; Nitric oxide; Nitrogen; Nitrile; Nitrous oxide; Cyanate; Carbamate; Hydrazine; Nitroalkane

Modules complete in this genome:
Assimilatory nitrate reduction, nitrate => ammonia (M00531)
Nitrogen fixation, nitrogen => ammonia (M00175)

Related pathways:
Arginine biosynthesis; Alanine, aspartate and glutamate metabolism; Cyanoamino acid metabolism; Glyoxylate and dicarboxylate metabolism; Methane metabolism; Other carbon fixation pathways
